Organism: Syntrophus aciditrophicus SB, genome GCF_000013405.1 (Thermodesulfobacteriota); 1 of 6 orthologous groups of one pathway present.

- ChiX, Type X secretion system peptidoglycan hydrolase component ChiX (COG6078): SYN_RS02175 (WP_011416367.1, 183 aa), SYN_RS02550 (WP_011416449.1, 132 aa)
Not found in this genome: ChiW (COG6077), ChiY (COG6079), ChiZ (COG6080), LydA (COG6081), ZliS (COG3926)

Pathway or system: Type X secretion system.
